# Coenzyme metabolism > FMN/FAD biosynthesis > pyrimidine deaminase (PyrD)

Organism: Brassica napus
Source: MapMan bin assignment (PLAZA 5.0)

Genes assigned to this bin (3):
- A08p15390
- C03p83660
- C07p51010

Identifier: 7.10.4
Parent bin: Coenzyme metabolism > FMN/FAD biosynthesis
